Fatty acid beta-oxidation in Algicella marina

Class: Lipid metabolism. Proteins placed by automatic annotation (unreviewed entries).

Member: 3-hydroxyacyl-CoA dehydrogenase (EC 1.1.1.35). Genes: GO499_10375 (A0A6P1T0N1)
  a (3S)-3-hydroxyacyl-CoA + NAD(+) = a 3-oxoacyl-CoA + NADH + H(+) [RHEA:22432]
